Protein homeostasis > ubiquitin-proteasome system > N-degron pathways > Pro/N-degron pathway > GID ubiquitination complex > component GID7
Chenopodium quinoa, MapMan bin assignment (PLAZA 5.0)

Identifier: 19.2.1.3.1.7
Parent bin: Protein homeostasis > ubiquitin-proteasome system > N-degron pathways > Pro/N-degron pathway > GID ubiquitination complex

Genes assigned to this bin (5):
AUR62017839 LOC110681937 LOC110689680 LOC110702144 LOC110728045
